Glycolysis in Rhodopirellula sallentina SM41
Subsystem of EMBL GEMs Rhodopirellula sallentina SM41, a genome-scale metabolic model of Rhodopirellula sallentina SM41. It holds 3 reactions and 1 gene.
The model file names no subsystems; reactions are grouped by the subsystem or pathway that their identifiers have in BiGG, VMH, KEGG or MetaCyc, so a group may be only a fragment of its pathway.

1. Dehydrogluconokinase (2DHGLCK), EC 2.7.1.13
   ATP + 2 H+ + 2-Dehydro-D-gluconate → ADP + 6-Phospho-2-dehydro-D-gluconate  (cytosol)

2. Phosphogluconate 2 dehydrogenase (PGLCNDH), EC 1.1.1.43
   NADPH + 6-Phospho-2-dehydro-D-gluconate ⇌ 6-Phospho-D-gluconate + 2 H+ + NADP+  (cytosol)
   Genes: WP_044302882.1

3. GADktpp, EC 1.1.99.3
   FAD [cytosol] + D-Gluconate [periplasm] ⇌ FADH2 [cytosol] + 2-Dehydro-D-gluconate [periplasm]